Methylglyoxal Metabolism in Bifidobacterium crudilactis LMG 23609
Subsystem of EMBL GEMs Bifidobacterium crudilactis LMG 23609, a genome-scale metabolic model of Bifidobacterium crudilactis LMG 23609. It holds 4 reactions and 7 genes.
The model file names no subsystems; reactions are grouped by the subsystem or pathway that their identifiers have in BiGG, VMH, KEGG or MetaCyc, so a group may be only a fragment of its pathway.

- Dihydroxyacetone phosphate -> Methylglyoxal + Phosphate in the cytosol. Methylglyoxal synthase (EC 4.2.3.3), encoded by WP_034251634.1 (can also be spontaneous).
- H+ + Methylglyoxal + NADPH -> Acetol + NADP+ in the cytosol. Aldose reductase (methylglyoxal) (EC 1.1.1.-), encoded by WP_034250782.1 or WP_034251414.1 or WP_034253201.1.
- H+ + Methylglyoxal + NADH -> D-Lactaldehyde + NAD+ in the cytosol. D-Lactaldehyde:NAD+ 1-oxidoreductase (EC 1.1.1.79), encoded by WP_034253305.1 or WP_084674632.1.
- H+ + Methylglyoxal + NADPH -> L-Lactaldehyde + NADP+ in the cytosol. L-Lactaldehyde:NADP+ 1-oxidoreductase (EC 1.2.1.49), encoded by WP_051867113.1.

Genes: WP_034250782.1, WP_034251414.1, WP_034253201.1, WP_034253305.1, WP_084674632.1, WP_051867113.1, WP_034251634.1